ABC transporters - Deinococcus radiophilus
KEGG pathway drd02010
Organism: Deinococcus radiophilus (Prokaryotes > Bacteria > Deinococcota > Deinococcus)
The steps and any description are KEGG's general ones. This genome's genes are matched to them by orthology.
Class: Environmental Information Processing > Membrane transport

Interactions and regulation (reference wiring, genes placed by orthology):
  Orthophosphate is linked to the complex of pstB + pstA + pstC + pstS (relation type not given).
  Alkanesulfonate is linked to the complex of LMT64_11635 [ssuB] + LMT64_11640 [ssuC] + LMT64_11645 [ssuA] (relation type not given).
  Sodium cation is linked to the complex of LMT64_03015 [natA] + LMT64_03010 [natB] (relation type not given).
  Hemine is linked to the complex of LMT64_00255 [hrtA] + LMT64_00250 [hrtB] (relation type not given).
  Thiamine is linked to the complex of LMT64_05150 [thiQ] + LMT64_05140 [thiP] + LMT64_05135 [thiB] (relation type not given).
  Molybdate is linked to the complex of LMT64_11180 [modC] + modB + modA (relation type not given).
  Lipoprotein is linked to the complex of LMT64_02575 [lolD] + LMT64_02665 [lolC_E_F] (relation type not given).
  Lipopolysaccharide is linked to the complex of lptB + LMT64_00890 [lptG]/LMT64_02125 [lptG] + LMT64_00895 [lptF] (relation type not given).
  Heme is linked to the complex of LMT64_04495 [ccmA] + LMT64_04500 [ccmB] + ccsA (relation type not given).
  Betaine/Choline/L-Proline is linked to the complex of LMT64_09920 [opuA] + LMT64_09915 [opuBD]/LMT64_09925 [opuBD] + LMT64_09910 [opuC] (relation type not given).
  D-Methionine is linked to the complex of LMT64_11655 [metN] + LMT64_11660 [metI] + LMT64_11665 [metQ] (relation type not given).
  Fe(III)dicitrate is linked to the complex of LMT64_12985 [fecC] + LMT64_12995 [fecE] + LMT64_12990 [fecD] (relation type not given).
  Zinc cation/Manganese/Fe2+ is linked to the complex of LMT64_12545 [troB] + LMT64_12535 [troD] (relation type not given).
  Biotin is linked to LMT64_05790 [bioY] (relation type not given).
  Biotin is linked to LMT64_05790 [bioY] (relation type not given).

Genes:
  LMT64_11645: ABC transporter substrate-binding protein [K15553]
  LMT64_11640: ABC transporter permease [K15554]
  LMT64_11635: ABC transporter ATP-binding protein [K15555; EC 7.6.2.14]
  modA (LMT64_11190): molybdate ABC transporter substrate-binding protein [K02020]
  modB (LMT64_11185): molybdate ABC transporter permease subunit [K02018]
  LMT64_11180: ATP-binding cassette domain-containing protein [K02017; EC 7.3.2.5]
  LMT64_05135: thiamine ABC transporter substrate-binding protein [K02064]
  LMT64_05140: iron ABC transporter permease [K02063]
  LMT64_05150: ABC transporter ATP-binding protein [K02062; EC 7.6.2.15]
  LMT64_09910: ABC transporter substrate-binding protein [K05845]
  LMT64_09915: ABC transporter permease [K05846]
  LMT64_09925: ABC transporter permease [K05846]
  LMT64_09920: ATP-binding cassette domain-containing protein [K05847; EC 7.6.2.9]
  pstS (LMT64_07355): phosphate ABC transporter substrate-binding protein PstS [K02040]
  pstS (LMT64_09365): phosphate ABC transporter substrate-binding protein PstS [K02040]
  pstC (LMT64_07350): phosphate ABC transporter permease subunit PstC [K02037]
  pstA (LMT64_07345): phosphate ABC transporter permease PstA [K02038]
  pstB (LMT64_07340): phosphate ABC transporter ATP-binding protein PstB [K02036; EC 7.3.2.1]
  LMT64_11665: MetQ/NlpA family ABC transporter substrate-binding protein [K02073]
  LMT64_11660: ABC transporter permease [K02072]
  LMT64_11655: ATP-binding cassette domain-containing protein [K02071]
  LMT64_12990: iron ABC transporter permease [K23182]
  LMT64_12985: iron ABC transporter permease [K23183]
  LMT64_12995: ABC transporter ATP-binding protein [K23184; EC 7.2.2.18]
  LMT64_12535: metal ABC transporter permease [K11709]
  LMT64_12545: metal ABC transporter ATP-binding protein [K11710; EC 7.2.2.5]
  LMT64_05790: biotin transporter BioY [K03523]
  LMT64_03010: ABC transporter permease [K09696]
  LMT64_03015: ATP-binding cassette domain-containing protein [K09697; EC 7.2.2.4]
  LMT64_00250: ABC transporter permease [K09813]
  LMT64_00255: ABC transporter ATP-binding protein [K09814; EC 7.6.2.-]
  LMT64_02665: ABC transporter permease [K09808]
  LMT64_02575: ABC transporter ATP-binding protein [K09810; EC 7.6.2.-]
  ccsA (LMT64_04095): cytochrome c biogenesis protein CcsA [K02195]
  LMT64_04500: heme exporter protein CcmB [K02194]
  LMT64_04495: ABC transporter ATP-binding protein [K02193; EC 7.6.2.5]
  LMT64_00895: LptF/LptG family permease [K07091]
  LMT64_00890: LptF/LptG family permease [K11720]
  LMT64_02125: LptF/LptG family permease [K11720]
  lptB (LMT64_08415): LPS export ABC transporter ATP-binding protein [K06861; EC 7.5.2.5]
  LMT64_04635: permease-like cell division protein FtsX [K09811]
  ftsE (LMT64_04640): cell division ATP-binding protein FtsE [K09812]
  LMT64_00800: ATP-binding cassette domain-containing protein [K11085; EC 7.5.2.6]
  LMT64_01465: ABC transporter ATP-binding protein/permease [K18889]
  LMT64_01470: ABC transporter ATP-binding protein/permease [K18890]
